Styrene degradation - Stakelama tenebrarum
KEGG pathway spzr00643
Organism: Stakelama tenebrarum (Prokaryotes > Bacteria > Alphaproteobacteria > Stakelama)
Genes are placed on KEGG's reference pathway by orthology. The organism may not use every step.
Class: Metabolism > Xenobiotics biodegradation and metabolism

[Reactions]
  Homogentisate => 4-Maleylacetoacetate. Homogentisate + Oxygen <=> 4-Maleylacetoacetate (R02519, EC 1.13.11.5). Catalysed by homogentisate 1,2-dioxygenase: G5C33_10425.
  4-Fumarylacetoacetate => Fumarate + Acetoacetate. Acetoacetate + Fumarate <=> 4-Fumarylacetoacetate + H2O (R01364, EC 3.7.1.2). Catalysed by fumarylacetoacetate (FAA) hydrolase: G5C33_03340.
  Acrylamide => Acrylic acid. Acrylic acid + Ammonia <=> Acrylamide + H2O (R05551, EC 3.5.1.4). Catalysed by amidase: G5C33_03730, G5C33_06040.
  2-Phenylacetamide => Phenylacetic acid. 2-Phenylacetamide + H2O <=> Phenylacetic acid + Ammonia (R02540, EC 3.5.1.4). Catalysed by amidase: G5C33_03730, G5C33_06040.
  Phenylacetonitrile => Phenylacetic acid. Phenylacetonitrile + 2 H2O <=> Phenylacetic acid + Ammonia (R07855, EC 3.5.5.1). Catalysed by nitrilase: G5C33_18730.
